Pathway: Degradation of flavonoids - Aestuarium zhoushanense
KEGG pathway rbz00946
Organism: Aestuarium zhoushanense (Prokaryotes > Bacteria > Alphaproteobacteria > Aestuarium)
Derived from the reference map by orthology, which does not show that the pathway is active here.
Class: Metabolism > Biosynthesis of other secondary metabolites

Flavonoids are polyphenolic compounds with the C6-C3-C6 skeleton structure. Natural flavonoids, including their O-glycoside and C-glycoside forms, are synthesized as plant secondary metabolites and thus ubiquitously found in foods of plant origin. Because of the potential health benefits of dietary flavonoids, there has been much interest in characterizing the involvement of gut microbiome and identifying key metabolites and their interactions. For example, equol metabolized from soy products is known to have estrogenic activity.

Reactions
* Daidzin => Daidzein. Daidzin + H2O <=> Daidzein + beta-D-Glucose (R13051, EC 3.2.1.21). Catalysed by beta-glucosidase: B9057_03530.
* Genistin => Genistein. Genistin + H2O <=> Genistein + beta-D-Glucose (R13052, EC 3.2.1.21). Catalysed by beta-glucosidase: B9057_03530.
* Isoquercitrin => Quercetin. Isoquercitrin + H2O <=> Quercetin + beta-D-Glucose (R13065, EC 3.2.1.21). Catalysed by beta-glucosidase: B9057_03530.
* Naringenin 7-O-beta-D-glucoside => Naringenin. Naringenin 7-O-beta-D-glucoside + H2O <=> Naringenin + beta-D-Glucose (R13081, EC 3.2.1.21). Catalysed by beta-glucosidase: B9057_03530.
